UMP biosynthesis via de novo pathway in Geobacter pickeringii

Class: Pyrimidine metabolism. Proteins placed by automatic annotation (unreviewed entries).

Sub-pathway: (S)-dihydroorotate from bicarbonate
Step 1 of 3: carbamoyl-phosphate synthase (glutamine-hydrolyzing) (EC 6.3.5.5); glutaminase (EC 3.5.1.2). Genes: carA (GPICK_09840, A0A0B5BAK9)
  hydrogencarbonate + L-glutamine + 2 ATP + H2O = carbamoyl phosphate + L-glutamate + 2 ADP + phosphate + 2 H(+) [RHEA:18633]
  L-glutamine + H2O = L-glutamate + NH4(+) [RHEA:15889]
Step 1 of 3: carbamoyl-phosphate synthase (glutamine-hydrolyzing) (EC 6.3.5.5); carbamoyl-phosphate synthase (ammonia) (EC 6.3.4.16). Genes: carB (GPICK_09830, A0A0B5BGH2)
  hydrogencarbonate + L-glutamine + 2 ATP + H2O = carbamoyl phosphate + L-glutamate + 2 ADP + phosphate + 2 H(+) [RHEA:18633]
  hydrogencarbonate + NH4(+) + 2 ATP = carbamoyl phosphate + 2 ADP + phosphate + 2 H(+) [RHEA:18029]
Step 2 of 3: aspartate carbamoyltransferase (EC 2.1.3.2). Genes: pyrB (GPICK_09850, A0A0B5BEN0)
  carbamoyl phosphate + L-aspartate = N-carbamoyl-L-aspartate + phosphate + H(+) [RHEA:20013]
Step 3 of 3: dihydroorotase (EC 3.5.2.3). Genes: pyrC (GPICK_09845, A0A0B5BA72)
  (S)-dihydroorotate + H2O = N-carbamoyl-L-aspartate + H(+) [RHEA:24296]

Sub-pathway: orotate from (S)-dihydroorotate (NAD(+) route)
Step 1 of 1: dihydroorotate dehydrogenase (NAD(+)) (EC 1.3.1.14). Genes: pyrD (GPICK_08335, A0A0B5BFS2)
  (S)-dihydroorotate + NAD(+) = orotate + NADH + H(+) [RHEA:13513]
  (S)-dihydroorotate + A = orotate + AH2 [RHEA:18073]

Sub-pathway: UMP from orotate
Step 1 of 2: orotate phosphoribosyltransferase (EC 2.4.2.10). Genes: pyrE (GPICK_08375, A0A0B5B9W4)
  orotidine 5'-phosphate + diphosphate = orotate + 5-phospho-alpha-D-ribose 1-diphosphate [RHEA:10380]
Step 2 of 2: orotidine-5'-phosphate decarboxylase (EC 4.1.1.23). Genes: pyrF (GPICK_08825, A0A0B5BA33)
  orotidine 5'-phosphate + H(+) = UMP + CO2 [RHEA:11596]

Not placed at a step:
Other members. Genes: pyrK (GPICK_08340, A0A0B5BH61)
